Subunit: PATJ
Organism: Homo sapiens

Predicted complexes listed under this subunit:
NLGN2, PATJ, NRXN2 [CFinder, Compleat]